Organism: Cervus elaphus hippelaphus. Proteins placed by automatic annotation (unreviewed entries).

Member: glucosylceramidase (EC 3.2.1.45); galactosylceramidase (EC 3.2.1.46). Genes: Celaphus_00001930 (A0A212CFK4)
  a beta-D-glucosyl-(1<->1')-N-acylsphing-4-enine + H2O = an N-acylsphing-4-enine + D-glucose [RHEA:13269]
  cholesteryl 3-beta-D-glucoside + H2O = cholesterol + D-glucose [RHEA:11956]
  beta-D-glucosyl-N-(9Z-octadecenoyl)-sphing-4E-enine + cholesterol = N-(9Z-octadecenoyl)-sphing-4-enine + cholesteryl 3-beta-D-glucoside [RHEA:58324]
  1-(beta-D-galactosyl)-N-dodecanoylsphing-4-enine + cholesterol = cholesteryl 3-beta-D-galactoside + N-dodecanoylsphing-4-enine [RHEA:70255]
  a beta-D-galactosyl-(1<->1')-N-acylsphing-4-enine + cholesterol = cholesteryl 3-beta-D-galactoside + an N-acylsphing-4-enine [RHEA:70235]
  a beta-D-glucosyl-(1<->1')-N-acylsphing-4-enine + cholesterol = cholesteryl 3-beta-D-glucoside + an N-acylsphing-4-enine [RHEA:58264]
  a beta-D-galactosyl-(1<->1')-N-acylsphing-4-enine + H2O = D-galactose + an N-acylsphing-4-enine [RHEA:14297]
  beta-D-glucosyl-N-dodecanoylsphing-4-enine + cholesterol = N-dodecanoylsphing-4-enine + cholesteryl 3-beta-D-glucoside [RHEA:70307]
  a beta-D-xylosyl-(1<->1')-N-acylsphing-4-enine + cholesterol = cholesteryl 3-beta-D-xyloside + an N-acylsphing-4-enine [RHEA:70239]
  beta-D-glucosyl-N-octanoylsphing-4E-enine + cholesterol = N-octanoylsphing-4-enine + cholesteryl 3-beta-D-glucoside [RHEA:70303]
  beta-D-glucosyl-(1<->1')-N-(15Z-tetracosenoyl)-sphing-4-enine + cholesterol = N-(15Z-tetracosenoyl)-sphing-4-enine + cholesteryl 3-beta-D-glucoside [RHEA:70315]
  beta-D-xylosyl-(1<->1')-N-(9Z-octadecenoyl)-sphing-4-enine + cholesterol = cholesteryl 3-beta-D-xyloside + N-(9Z-octadecenoyl)-sphing-4-enine [RHEA:70251]
  beta-D-glucosyl-(1<->1)-N-octadecanoylsphing-4-enine + cholesterol = cholesteryl 3-beta-D-glucoside + N-octadecanoylsphing-4-enine [RHEA:70311]
Member: ferredoxin--NAD(P)(+) reductase (naphthalene dioxygenase ferredoxin-specific) (EC 1.18.1.7); ferredoxin--NADP(+) reductase (EC 1.18.1.2); adrenodoxin-NADP(+) reductase (EC 1.18.1.6). Genes: Celaphus_00001659 (A0A212DAP7)
  2 reduced [2Fe-2S]-[ferredoxin] + NADP(+) + H(+) = 2 oxidized [2Fe-2S]-[ferredoxin] + NADPH [RHEA:20125]
  2 reduced [adrenodoxin] + NADP(+) + H(+) = 2 oxidized [adrenodoxin] + NADPH [RHEA:42312]
Member: cholesterol monooxygenase (side-chain-cleaving) (EC 1.14.15.6). Genes: Celaphus_00015375 (A0A212CT15)
  2 reduced [adrenodoxin] + cholesterol + O2 + 2 H(+) = (22R)-hydroxycholesterol + 2 oxidized [adrenodoxin] + H2O [RHEA:34335]
  (20R,22R)-20,22-dihydroxycholesterol + 2 reduced [adrenodoxin] + O2 + 2 H(+) = 4-methylpentanal + pregnenolone + 2 oxidized [adrenodoxin] + 2 H2O [RHEA:34343]
  6 reduced [adrenodoxin] + cholesterol + 3 O2 + 6 H(+) = 4-methylpentanal + pregnenolone + 6 oxidized [adrenodoxin] + 4 H2O [RHEA:35739]
Other members. Genes: Celaphus_00019333 (A0A212C2S8)

Pathway: cholesterol metabolism (steroid metabolism) in Cervus elaphus hippelaphus.
